TRNA-queuosine biosynthesis in Dokdonella immobilis

Class: tRNA modification. Proteins placed by automatic annotation (unreviewed entries).

Member: preQ1 synthase (EC 1.7.1.13). Genes: queF (SAMN05216289_11255, A0A1I4XVZ3)
  7-aminomethyl-7-carbaguanine + 2 NADP(+) = 7-cyano-7-carbaguanine + 2 NADPH + 3 H(+) [RHEA:13409]
Member: tRNA-guanosine(34) preQ1 transglycosylase (EC 2.4.2.29). Genes: tgt (SAMN05216289_101170, A0A1I4V6N2)
  7-aminomethyl-7-carbaguanine + guanosine(34) in tRNA = 7-aminomethyl-7-carbaguanosine(34) in tRNA + guanine [RHEA:24104]
Member: S-adenosylmethionine:tRNA ribosyltransferase-isomerase (EC 2.4.99.17). Genes: queA (SAMN05216289_101171, A0A1I4V7A2)
  7-aminomethyl-7-carbaguanosine(34) in tRNA + S-adenosyl-L-methionine = epoxyqueuosine(34) in tRNA + adenine + L-methionine + 2 H(+) [RHEA:32155]
Member: epoxyqueuosine reductase (EC 1.17.99.6). Genes: queG (SAMN05216289_10598, A0A1I4WKW7)
  epoxyqueuosine(34) in tRNA + AH2 = queuosine(34) in tRNA + A + H2O [RHEA:32159]
